Organism: Xylanibacillus composti. Proteins placed by automatic annotation (unreviewed entries).

Sub-pathway: prephenate from chorismate
Step 1 of 1: chorismate mutase (EC 5.4.99.5). Genes: aroH (XYCOK13_03840, A0A8J4M071)
  chorismate = prephenate [RHEA:13897]

Pathway: prephenate biosynthesis (metabolic intermediate biosynthesis) in Xylanibacillus composti.
